Fructose and mannose metabolism in Prauserella marina DSM 45268
Subsystem of EMBL GEMs Prauserella marina DSM 45268, a genome-scale metabolic model of Prauserella marina DSM 45268. It holds 3 reactions and 4 genes.
The model file names no subsystems; reactions are grouped by the subsystem or pathway that their identifiers have in BiGG, VMH, KEGG or MetaCyc, so a group may be only a fragment of its pathway.

1. Mannose 1 phosphate guanylyltransferase, EC 2.7.7.13
   GTP + H+ + D-Mannose 1-phosphate → GDP-D-mannose + Diphosphate  (cytosol)
   Genes: WP_091807717.1 or WP_091810467.1

2. L-rhamnose transport via proton symport
   H+ [extracellular space] + L-Rhamnose [extracellular space] → H+ [cytosol] + L-Rhamnose [cytosol]

3. D sorbitol dehydrogenase  D fructose producing, EC 1.1.1.15
   NAD+ + D-Sorbitol → D-Fructose + H+ + NADH  (cytosol)
   Genes: WP_091799476.1 or WP_091802582.1